A KEGG organism pathway
Organism: Mus musculus (house mouse) (Eukaryotes > Animals > Mammals > Rodents) (part 2 of 2)

[Genes]
  Plcb3 (18797): 1-phosphatidylinositol 4,5-bisphosphate phosphodiesterase beta-3 isoform a [K05858; EC 3.1.4.11]
  Plcb4 (18798): 1-phosphatidylinositol 4,5-bisphosphate phosphodiesterase beta-4 isoform a [K05858; EC 3.1.4.11]
  Ppp3ca (19055): protein phosphatase 3 catalytic subunit alpha isoform 1 [K04348; EC 3.1.3.16]
  Ppp3cb (19056): serine/threonine-protein phosphatase 2B catalytic subunit beta isoform isoform 1 [K04348; EC 3.1.3.16]
  Ppp3cc (19057): serine/threonine-protein phosphatase 2B catalytic subunit gamma isoform isoform 2 [K04348; EC 3.1.3.16]
  Ppp3r1 (19058): calcineurin subunit B type 1 [K06268]
  Ppp3r2 (19059): calcineurin subunit B type 2 [K06268]
  Eif2ak2 (19106): interferon-induced, double-stranded RNA-activated protein kinase [K16195; EC 2.7.11.1]
  Psen1 (19164): presenilin-1 precursor [K04505; EC 3.4.23.-]
  Psen2 (19165): presenilin-2 isoform 1 [K04522; EC 3.4.23.-]
  Psma2 (19166): proteasome subunit alpha type-2 [K02726; EC 3.4.25.1]
  Psma3 (19167): proteasome subunit alpha type-3 isoform a [K02727; EC 3.4.25.1]
  Psmb1 (19170): proteasome subunit beta type-1 [K02732; EC 3.4.25.1]
  Psmb4 (19172): proteasome subunit beta type-4 [K02736; EC 3.4.25.1]
  Psmb5 (19173): proteasome subunit beta type-5 [K02737; EC 3.4.25.1]
  Psmb6 (19175): proteasome subunit beta type-6 [K02738; EC 3.4.25.1]
  Psmb7 (19177): proteasome subunit beta type-7 precursor [K02739; EC 3.4.25.1]
  Psmc1 (19179): 26S proteasome regulatory subunit 4 [K03062]
  Psmc2 (19181): 26S proteasome regulatory subunit 7 [K03061]
  Psmc3 (19182): 26S proteasome regulatory subunit 6A [K03065]
  Psmc5 (19184): 26S proteasome regulatory subunit 8 [K03066]
  Psmd4 (19185): 26S proteasome non-ATPase regulatory subunit 4 isoform 2 [K03029]
  Ptgs2 (19225): prostaglandin G/H synthase 2 precursor [K11987; EC 1.14.99.1]
  Rela (19697): transcription factor p65 isoform 1 [K04735]
  Rtn3 (20168): reticulon-3 isoform 1 [K20723]
  Ryr3 (20192): ryanodine receptor 3 [K04963]
  Sem1 (20422): 26S proteasome complex subunit SEM1 [K10881]
  Cox7a2l (20463): cytochrome c oxidase subunit 7A-related protein, mitochondrial isoform 2 [K02270]
  Snca (20617): alpha-synuclein [K04528]
  Aph1b (208117): gamma-secretase subunit APH-1B [K06172]
  Wnt8a (20890): protein Wnt-8a precursor [K00714]
  Frat2 (212398): GSK-3-binding protein FRAT2 [K03096]
  Slc39a14 (213053): metal cation symporter ZIP14 isoform a precursor [K14720]
  Chrm5 (213788): muscarinic acetylcholine receptor M5 [K04133]
  Slc39a2 (214922): zinc transporter ZIP2 [K14709]
  Mcu (215999): calcium uniporter protein, mitochondrial precursor [K20858]
  Wnt9a (216795): protein Wnt-9a precursor [K01064]
  Psmd2 (21762): 26S proteasome non-ATPase regulatory subunit 2 [K03028]
  Tnf (21926): tumor necrosis factor isoform 1 [K03156]
  Tnfrsf1a (21937): tumor necrosis factor receptor superfamily member 1A precursor [K03158]
  Traf2 (22030): TNF receptor-associated factor 2 isoform b [K03173; EC 2.3.2.27]
  Psmd3 (22123): 26S proteasome non-ATPase regulatory subunit 3 [K03033]
  Tuba1a (22142): tubulin alpha-1A chain [K07374]
  Tuba1b (22143): tubulin alpha-1B chain [K07374]
  Tuba3a (22144): tubulin alpha-3 chain [K07374]
  Tuba4a (22145): tubulin alpha-4A chain isoform 1 [K07374]
  Tuba1c (22146): tubulin alpha-1C chain [K07374]
  Tuba3b (22147): tubulin alpha-3 chain [K07374]
  Tubb2a (22151): tubulin beta-2A chain [K07375]
  Tubb3 (22152): tubulin beta-3 chain [K07375]
  Tubb4a (22153): tubulin beta-4A chain [K07375]
  Tubb5 (22154): tubulin beta-5 chain [K07375]
  Ulk1 (22241): serine/threonine-protein kinase ULK1 isoform 1 [K21357; EC 2.7.11.1]
  Uqcrq (22272): cytochrome b-c1 complex subunit 8 [K00418]
  Uqcrc1 (22273): cytochrome b-c1 complex subunit 1, mitochondrial precursor [K00414]
  Vdac1 (22333): voltage-dependent anion-selective channel protein 1 isoform 1 [K05862]
  Vdac2 (22334): voltage-dependent anion-selective channel protein 2 [K15040]
  Vdac3 (22335): voltage-dependent anion-selective channel protein 3 isoform 2 [K15041]
  Wnt1 (22408): proto-oncogene Wnt-1 precursor [K03209]
  Wnt10a (22409): protein Wnt-10a precursor [K01357]
  Wnt10b (22410): protein Wnt-10b precursor [K01357]
  Wnt11 (22411): protein Wnt-11 isoform a precursor [K01384]
  Wnt9b (22412): protein Wnt-9b precursor [K01064]
  Wnt2 (22413): protein Wnt-2 precursor [K00182]
  Wnt2b (22414): protein Wnt-2b [K00182]
  Wnt3 (22415): proto-oncogene Wnt-3 precursor [K00312]
  Wnt3a (22416): protein Wnt-3a precursor [K00312]
  Wnt4 (22417): protein Wnt-4 precursor [K00408]
  Wnt5a (22418): protein Wnt-5a isoform 1 precursor [K00444]
  Wnt5b (22419): protein Wnt-5b precursor [K00444]
  Wnt6 (22420): protein Wnt-6 precursor [K00445]
  Wnt7a (22421): protein Wnt-7a isoform 1 precursor [K00572]
  Wnt7b (22422): protein Wnt-7b isoform 1 precursor [K00572]
  Wnt8b (22423): protein Wnt-8b precursor [K00714]
  Xbp1 (22433): X-box-binding protein 1 isoform XBP1(U) [K09027]
  Pik3c3 (225326): phosphatidylinositol 3-kinase catalytic subunit type 3 [K00914; EC 2.7.1.137]
  Ndufs8 (225887): NADH dehydrogenase [ubiquinone] iron-sulfur protein 8, mitochondrial [K03941; EC 7.1.1.2]
  Aph1a (226548): gamma-secretase subunit APH-1A isoform 2 [K06172]
  Atf6 (226641): cyclic AMP-dependent transcription factor ATF-6 alpha [K09054]
  Ndufs2 (226646): NADH dehydrogenase [ubiquinone] iron-sulfur protein 2, mitochondrial isoform 1 [K03935; EC 7.1.1.2]
  Slc39a10 (227059): zinc transporter ZIP10 precursor [K14716]
  Ndufs1 (227197): NADH-ubiquinone oxidoreductase 75 kDa subunit, mitochondrial precursor [K03934; EC 7.1.1.2]
  Tubb4b (227613): tubulin beta-4B chain [K07375]
  Atp5mc3 (228033): ATP synthase F(0) complex subunit C3, mitochondrial isoform a precursor [K02128]
  Ambra1 (228361): activating molecule in BECN1-regulated autophagy protein 1 isoform 1 [K17985]
  Ndufb6 (230075): NADH dehydrogenase [ubiquinone] 1 beta subcomplex subunit 6 [K03962]
  Klc3 (232943): kinesin light chain 3 isoform a [K10407]
  Dkk4 (234130): dickkopf-related protein 4 precursor [K02165]
  Nae1 (234664): NEDD8-activating enzyme E1 regulatory subunit isoform 1 [K04532]
  Nox1 (237038): NADPH oxidase 1 [K08008]
  Akt3 (23797): RAC-gamma serine/threonine-protein kinase [K04456; EC 2.7.11.1]
  Apc2 (23805): adenomatous polyposis coli protein 2 isoform 2 precursor [K02085]
  Bace1 (23821): beta-secretase 1 isoform 1 preproprotein [K04521; EC 3.4.23.46]
  Tubal3 (238463): tubulin alpha chain-like 3 isoform 1 [K07374]
  Psmc4 (23996): 26S proteasome regulatory subunit 6B [K03063]
  Psmd13 (23997): 26S proteasome non-ATPase regulatory subunit 13 [K03039]
  Map2k1 (26395): dual specificity mitogen-activated protein kinase kinase 1 isoform 1 [K04368; EC 2.7.12.2]
  Map2k2 (26396): dual specificity mitogen-activated protein kinase kinase 2 isoform 1 [K04369; EC 2.7.12.2]
  Map2k7 (26400): dual specificity mitogen-activated protein kinase kinase 7 isoform 4 [K04431; EC 2.7.12.2]
  Map3k5 (26408): mitogen-activated protein kinase kinase kinase 5 [K04426; EC 2.7.11.25]
  Mapk1 (26413): mitogen-activated protein kinase 1 [K04371; EC 2.7.11.24]
  Mapk10 (26414): mitogen-activated protein kinase 10 isoform 1 [K04440; EC 2.7.11.24]
  Mapk3 (26417): mitogen-activated protein kinase 3 [K04371; EC 2.7.11.24]
  Mapk8 (26419): mitogen-activated protein kinase 8 isoform 1 [K04440; EC 2.7.11.24]
  Mapk9 (26420): mitogen-activated protein kinase 9 isoform beta2 [K04440; EC 2.7.11.24]
  Psma1 (26440): proteasome subunit alpha type-1 [K02725; EC 3.4.25.1]
  Psma4 (26441): proteasome subunit alpha type-4 isoform 1 [K02728; EC 3.4.25.1]
  Psma5 (26442): proteasome subunit alpha type-5 [K02729; EC 3.4.25.1]
  Psma6 (26443): proteasome subunit alpha type-6 isoform 1 [K02730; EC 3.4.25.1]
  Psma7 (26444): proteasome subunit alpha type-7 isoform 1 [K02731; EC 3.4.25.1]
  Psmb2 (26445): proteasome subunit beta type-2 isoform 1 [K02734; EC 3.4.25.1]
  Psmb3 (26446): proteasome subunit beta type-3 [K02735; EC 3.4.25.1]
  Csnk1e (27373): casein kinase I isoform epsilon isoform a [K08960; EC 2.7.11.1]
  Peg12 (27412): paternally expressed 12 [K03069]
  Slc39a12 (277468): zinc transporter ZIP12 isoform 1 precursor [K14718]
  Atp5po (28080): ATP synthase subunit O, mitochondrial precursor [K02137]
  Ulk2 (29869): serine/threonine-protein kinase ULK2 [K08269; EC 2.7.11.1]
  Slc39a1 (30791): zinc transporter ZIP1 [K14709]
  Slc39a9 (328133): zinc transporter ZIP9 [K14715]
  Atg2a (329015): autophagy-related protein 2 homolog A isoform 2 [K17906]
  Cox6b2 (333182): cytochrome c oxidase subunit 6B2 isoform 1 [K02267]
  Irs2 (384783): insulin receptor substrate 2 [K07187]
  Ndufs6 (407785): NADH dehydrogenase [ubiquinone] iron-sulfur protein 6, mitochondrial isoform 1 precursor [K03939]
  Coxfa4l2 (407790): NADH dehydrogenase [ubiquinone] 1 alpha subcomplex subunit 4-like 2 [K03948]
  Calm5 (494124): calmodulin 5 [K02183]
  Nox4 (50490): NADPH oxidase 4 isoform 1 [K21423; EC 1.6.3.-]
  Atg13 (51897): autophagy-related protein 13 isoform 4 [K08331]
  Wipi1 (52639): WD repeat domain phosphoinositide-interacting protein 1 [K17908]
  Atp2a3 (53313): sarcoplasmic/endoplasmic reticulum calcium ATPase 3 isoform a [K05853; EC 7.2.2.10]
  Tuba8 (53857): tubulin alpha-8 chain [K07374]
  Ndufa1 (54405): NADH dehydrogenase [ubiquinone] 1 alpha subcomplex subunit 1 [K03945]
  Tubb1 (545486): tubulin beta-1 chain [K07375]
  Cacna1f (54652): voltage-dependent L-type calcium channel subunit alpha-1F [K04853]
  Bace2 (56175): beta-secretase 2 preproprotein [K07747; EC 3.4.23.45]
  Becn1 (56208): beclin-1 isoform 1 [K08334]
  Adrm1 (56436): proteasomal ubiquitin receptor ADRM1 [K06691]
  Gsk3b (56637): glycogen synthase kinase-3 beta isoform 1 [K03083; EC 2.7.11.26]
  Mtor (56717): serine/threonine-protein kinase mTOR [K07203; EC 2.7.11.1]
  Dkk2 (56811): dickkopf-related protein 2 precursor [K02165]
  Fzd2 (57265): frizzled-2 precursor [K02235]
  Psmd8 (57296): 26S proteasome non-ATPase regulatory subunit 8 [K03031]
  Psmd14 (59029): 26S proteasome non-ATPase regulatory subunit 14 [K03030]
  Ncstn (59287): nicastrin precursor [K06171]
  Ndufs5 (595136): NADH dehydrogenase [ubiquinone] iron-sulfur protein 5 [K03938]
  Ndufs6b (623286): NADH dehydrogenase [ubiquinone] iron-sulfur protein 6, mitochondrial-like [K03939]
  Nrbf2 (641340): nuclear receptor-binding factor 2 isoform 1 [K21246]
  Atp5f1d (66043): ATP synthase subunit delta, mitochondrial isoform 1 precursor [K02134]
  Ndufb5 (66046): NADH dehydrogenase [ubiquinone] 1 beta subcomplex subunit 5, mitochondrial precursor [K03961]
  Sdhc (66052): succinate dehydrogenase cytochrome b560 subunit, mitochondrial precursor [K00236]
  Ndufa3 (66091): NADH dehydrogenase [ubiquinone] 1 alpha subcomplex subunit 3 [K03947]
  Ndufa9 (66108): NADH dehydrogenase [ubiquinone] 1 alpha subcomplex subunit 9, mitochondrial precursor [K03953]
  Cox7b (66142): cytochrome c oxidase subunit 7B, mitochondrial precursor [K02271]
  Uqcr10 (66152): cytochrome b-c1 complex subunit 9 isoform 1 [K00419]
  Ndufb9 (66218): NADH dehydrogenase [ubiquinone] 1 beta subcomplex subunit 9 isoform 1 [K03965]
  Psenen (66340): gamma-secretase subunit PEN-2 [K06170]
  Ndufc1 (66377): NADH dehydrogenase [ubiquinone] 1 subunit C1, mitochondrial precursor [K03967]
  Psmd6 (66413): 26S proteasome non-ATPase regulatory subunit 6 [K03037]
  Ndufa12 (66414): NADH dehydrogenase [ubiquinone] 1 alpha subcomplex subunit 12 isoform 1 [K11352]
  Ndufa7 (66416): NADH dehydrogenase [ubiquinone] 1 alpha subcomplex subunit 7 [K03951]
  Cyc1 (66445): cytochrome c1, heme protein, mitochondrial [K00413]
  Ndufb3 (66495): NADH dehydrogenase [ubiquinone] 1 beta subcomplex subunit 3 [K03959]
  Uqcrh (66576): cytochrome b-c1 complex subunit 6, mitochondrial [K00416]
  Uqcr11 (66594): cytochrome b-c1 complex subunit 10 [K00420]
  Uqcrfs1 (66694): cytochrome b-c1 complex subunit Rieske, mitochondrial [K00411; EC 7.1.1.8]
  Ndufb7 (66916): NADH dehydrogenase [ubiquinone] 1 beta subcomplex subunit 7 [K03963]
  Sdhd (66925): succinate dehydrogenase [ubiquinone] cytochrome b small subunit, mitochondrial [K00237]
  Sdha (66945): succinate dehydrogenase [ubiquinone] flavoprotein subunit, mitochondrial precursor [K00234; EC 1.3.5.1]
  Psmd12 (66997): 26S proteasome non-ATPase regulatory subunit 12 [K03035]
  Uqcrc2 (67003): cytochrome b-c1 complex subunit 2, mitochondrial precursor [K00415]
  Psmc6 (67089): 26S proteasome regulatory subunit 10B isoform 1 [K03064]
  Atp5f1e (67126): ATP synthase subunit epsilon, mitochondrial [K02135]
  Ndufa6 (67130): NADH dehydrogenase [ubiquinone] 1 alpha subcomplex subunit 6 [K03950]
  Psmd9 (67151): 26S proteasome non-ATPase regulatory subunit 9 [K06693]
  Ndufa13 (67184): NADH dehydrogenase [ubiquinone] 1 alpha subcomplex subunit 13 [K11353]
  Ndufb8 (67264): NADH dehydrogenase [ubiquinone] 1 beta subcomplex subunit 8, mitochondrial isoform 1 precursor [K03964]
  Ndufa10 (67273): NADH dehydrogenase [ubiquinone] 1 alpha subcomplex subunit 10, mitochondrial precursor [K03954]
  Uqcrb (67530): cytochrome b-c1 complex subunit 7 [K00417]
  Slc39a8 (67547): metal cation symporter ZIP8 precursor [K14714]
  Sdhb (67680): succinate dehydrogenase [ubiquinone] iron-sulfur subunit, mitochondrial isoform 1 precursor [K00235; EC 1.3.5.1]
  Ppid (67738): peptidyl-prolyl cis-trans isomerase D isoform 1 [K05864; EC 5.2.1.8]
  Atp5mc2 (67942): ATP synthase F(0) complex subunit C2, mitochondrial precursor [K02128]
  Tubb6 (67951): tubulin beta-6 chain [K07375]
  Atg101 (68118): autophagy-related protein 101 [K19730]
  Ndufb4 (68194): NADH dehydrogenase [ubiquinone] 1 beta subcomplex subunit 4 [K03960]
  Ndufc2 (68197): NADH dehydrogenase [ubiquinone] 1 subunit C2 [K03968]
  Ndufb2 (68198): NADH dehydrogenase [ubiquinone] 1 beta subcomplex subunit 2, mitochondrial precursor [K03958]
  Ndufa5 (68202): NADH dehydrogenase [ubiquinone] 1 alpha subcomplex subunit 5 isoform 1 [K03949]
  Aph1c (68318): putative gamma-secretase subunit APH-1C isoform 1 [K06172]
  Ndufb10 (68342): NADH dehydrogenase [ubiquinone] 1 beta subcomplex subunit 10 [K03966]
  Ndufs3 (68349): NADH dehydrogenase [ubiquinone] iron-sulfur protein 3, mitochondrial precursor [K03936; EC 7.1.1.2]
  Ndufa8 (68375): NADH dehydrogenase [ubiquinone] 1 alpha subcomplex subunit 8 [K03952]
  Slc39a13 (68427): zinc transporter ZIP13 isoform b precursor [K14719]
  Rtn4 (68585): reticulon-4 isoform A [K20720]
  Psmd11 (69077): 26S proteasome non-ATPase regulatory subunit 11 [K03036]
  Slc39a11 (69806): zinc transporter ZIP11 isoform 1 [K14717]
  Ndufa11 (69875): NADH dehydrogenase [ubiquinone] 1 alpha subcomplex subunit 11 [K03956]
  Psmd1 (70247): 26S proteasome non-ATPase regulatory subunit 1 [K03032]
  Ndufab1 (70316): acyl carrier protein, mitochondrial precursor [K03955]
  Calml3 (70405): calmodulin-like protein 3 [K02183]
  Atp5pd (71679): ATP synthase subunit d, mitochondrial [K02138]
  Slc39a5 (72002): zinc transporter ZIP5 precursor [K14711]
  Slc39a4 (72027): zinc transporter ZIP4 precursor [K14710]
  Ndufv2 (72900): NADH dehydrogenase [ubiquinone] flavoprotein 2, mitochondrial isoform 1 precursor [K03943; EC 7.1.1.2]
  Slc25a31 (73333): ADP/ATP translocase 4 [K05863]
  Psma8 (73677): proteasome subunit alpha type-8 isoform 1 [K02731; EC 3.4.25.1]
  Tubb2b (73710): tubulin beta-2B chain [K07375]
  Klc4 (74764): kinesin light chain 4 [K10407]
  Pik3cb (74769): phosphatidylinositol 4,5-bisphosphate 3-kinase catalytic subunit beta isoform [K00922; EC 2.7.1.153]
  Wipi2 (74781): WD repeat domain phosphoinositide-interacting protein 2 isoform 1 [K17908]
  Ndufs7 (75406): NADH dehydrogenase [ubiquinone] iron-sulfur protein 7, mitochondrial isoform 1 precursor [K03940; EC 7.1.1.2]
  Cox8c (75483): cytochrome c oxidase subunit 8C, mitochondrial [K02273]
  Calml4 (75600): calmodulin-like protein 4 isoform a [K02183]
  Pik3r4 (75669): phosphoinositide 3-kinase regulatory subunit 4 [K08333; EC 2.7.11.1]
  Atg2b (76559): autophagy-related protein 2 homolog B isoform 1 [K17906]
  Cox7b2 (78174): cytochrome c oxidase subunit VIIb2 [K02271]
  Ndufv3 (78330): NADH dehydrogenase [ubiquinone] flavoprotein 3, mitochondrial isoform 2 [K03944]
  Ern1 (78943): serine/threonine-protein kinase/endoribonuclease IRE1 precursor [K08852; EC 2.7.11.1, 3.1.26.-]
  Calm4 (80796): calmodulin-4 [K02183]
  Cox4i2 (84682): cytochrome c oxidase subunit 4 isoform 2, mitochondrial isoform 2 precursor [K02263]
  Csnk1a1 (93687): casein kinase I isoform alpha isoform 4 [K08957; EC 2.7.11.1]
  Wnt16 (93735): protein Wnt-16 precursor [K01558]
  Fzd10 (93897): frizzled-10 precursor [K02842]

[Compounds on the reference map, across all species]
Hydrogen peroxide; Zinc cation; Copper; Calcium cation; Nitric oxide; Superoxide; D-myo-Inositol 1,4,5-trisphosphate; Hg; 1-Phosphatidyl-1D-myo-inositol 3-phosphate; Phosphatidylinositol-3,4,5-trisphosphate; Fe2+; Amyloid beta protein 40; Amyloid beta protein 42; Peroxynitrite; Manganese(2+); [Protein]-N(epsilon)-(carboxymethyl)lysine; [Protein]-N(epsilon)-(carboxyethyl)lysine; [Protein]-pyrraline; [Protein]-pentosidine

The pathway described above: Alzheimer disease - Mus musculus (house mouse)
KEGG pathway mmu05010

[Diseases]
  Alzheimer disease (H00056)

[Related pathways]
  Oxidative phosphorylation; Proteasome; Calcium signaling pathway; Autophagy - animal; Protein processing in endoplasmic reticulum; Apoptosis; Wnt signaling pathway; Insulin signaling pathway; AGE-RAGE signaling pathway in diabetic complications

[References]
  Dickson DW. Apoptotic mechanisms in Alzheimer neurofibrillary degeneration: cause or effect? J Clin Invest 114:23-7 (2004) doi:10.1172/JCI22317
  Takuma K et al. Mitochondrial dysfunction, endoplasmic reticulum stress, and apoptosis in Alzheimer's disease. J Pharmacol Sci 97:312-6 (2005) doi:10.1254/jphs.CPJ04006X
  Bezprozvanny I and Mattson MP. Neuronal calcium mishandling and the pathogenesis of Alzheimer's disease. Trends Neurosci 31:454-63 (2008) doi:10.1016/j.tins.2008.06.005
  Holscher C. Possible causes of Alzheimer's disease: amyloid fragments, free radicals, and calcium homeostasis. Neurobiol Dis 5:129-41 (1998) PMID:9848086
  Bojarski L et al. Calcium dysregulation in Alzheimer's disease. Neurochem Int 52:621-33 (2008) doi:10.1016/j.neuint.2007.10.002
  Kondratskyi A et al. Ion channels in the regulation of apoptosis. Biochim Biophys Acta 1848:2532-46 (2015) doi:10.1016/j.bbamem.2014.10.030
  Popugaeva E et al. Dysregulation of Intracellular Calcium Signaling in Alzheimer's Disease. Antioxid Redox Signal 29:1176-1188 (2018) doi:10.1089/ars.2018.7506
  Tan Y et al. Calcium channel blockers and Alzheimer's disease. Neural Regen Res 7:137-40 (2012) doi:10.3969/j.issn.1673-5374.2012.02.010
  Small DH et al. Alzheimer's disease and Abeta toxicity: from top to bottom. Nat Rev Neurosci 2:595-8 (2001) doi:10.1038/35086072
  Parihar MS and Hemnani T. Alzheimer's disease pathogenesis and therapeutic interventions. J Clin Neurosci 11:456-67 (2004) doi:10.1016/j.jocn.2003.12.007
  Cowburn RF et al. Presenilin-mediated signal transduction. Physiol Behav 92:93-7 (2007) doi:10.1016/j.physbeh.2007.05.053
  Honarnejad K and Herms J. Presenilins: role in calcium homeostasis. Int J Biochem Cell Biol 44:1983-6 (2012) doi:10.1016/j.biocel.2012.07.019
  Supnet C and Bezprozvanny I. Presenilins function in ER calcium leak and Alzheimer's disease pathogenesis. Cell Calcium 50:303-9 (2011) doi:10.1016/j.ceca.2011.05.013
  Hauptmann S et al. Mitochondrial dysfunction in sporadic and genetic Alzheimer's disease. Exp Gerontol 41:668-73 (2006) doi:10.1016/j.exger.2006.03.012
  Chen Y et al. APP-BP1 mediates APP-induced apoptosis and DNA synthesis and is increased in Alzheimer's disease brain. J Cell Biol 163:27-33 (2003) doi:10.1083/jcb.200304003
  Eckert A et al. March separate, strike together--role of phosphorylated TAU in mitochondrial dysfunction in Alzheimer's disease. Biochim Biophys Acta 1842:1258-66 (2014) doi:10.1016/j.bbadis.2013.08.013
  Strickland MR and Holtzman DM. Dr. Jekyll and Mr. Hyde: ApoE explains opposing effects of neuronal LRP1. J Clin Invest 129:969-971 (2019) doi:10.1172/JCI127578
  Ivins KJ et al. Neuronal apoptosis induced by beta-amyloid is mediated by caspase-8. Neurobiol Dis 6:440-9 (1999) doi:10.1006/nbdi.1999.0268
  Sushma and Mondal AC. Role of GPCR signaling and calcium dysregulation in Alzheimer's disease. Mol Cell Neurosci 101:103414 (2019) doi:10.1016/j.mcn.2019.103414
  Sanz-Blasco S et al. Mitochondrial Ca2+ overload underlies Abeta oligomers neurotoxicity providing an unexpected mechanism of neuroprotection by NSAIDs. PLoS One 3:e2718 (2008) doi:10.1371/journal.pone.0002718
  Mattson MP. ER calcium and Alzheimer's disease: in a state of flux. Sci Signal 3:pe10 (2010) doi:10.1126/scisignal.3114pe10
  Lee SY et al. PS2 mutation increases neuronal cell vulnerability to neurotoxicants through activation of caspase-3 by enhancing of ryanodine receptor-mediated calcium release. FASEB J 20:151-3 (2006) doi:10.1096/fj.05-4017fje;1
  Katayama T et al. Disturbed activation of endoplasmic reticulum stress transducers by familial Alzheimer's disease-linked presenilin-1 mutations. J Biol Chem 276:43446-54 (2001) doi:10.1074/jbc.M104096200
  Lane-Donovan C and Herz J. ApoE, ApoE Receptors, and the Synapse in Alzheimer's Disease. Trends Endocrinol Metab 28:273-284 (2017) doi:10.1016/j.tem.2016.12.001
  Wasser CR and Herz J. Reelin: Neurodevelopmental Architect and Homeostatic Regulator of Excitatory Synapses. J Biol Chem 292:1330-1338 (2017) doi:10.1074/jbc.R116.766782
  Lilja AM et al. Functional interactions of fibrillar and oligomeric amyloid-beta with alpha7 nicotinic receptors in Alzheimer's disease. J Alzheimers Dis 23:335-47 (2011) doi:10.3233/JAD-2010-101242
  Anastasio TJ. Computational identification of potential multitarget treatments for ameliorating the adverse effects of amyloid-beta on synaptic plasticity. Front Pharmacol 5:85 (2014) doi:10.3389/fphar.2014.00085
  Vargas LM et al. Amyloid-beta oligomers synaptotoxicity: The emerging role of EphA4/c-Abl signaling in Alzheimer's disease. Biochim Biophys Acta Mol Basis Dis 1864:1148-1159 (2018) doi:10.1016/j.bbadis.2018.01.023
  Tu S et al. Oligomeric Abeta-induced synaptic dysfunction in Alzheimer's disease. Mol Neurodegener 9:48 (2014) doi:10.1186/1750-1326-9-48
  Palomer E et al. Wnt Signaling Deregulation in the Aging and Alzheimer's Brain. Front Cell Neurosci 13:227 (2019) doi:10.3389/fncel.2019.00227
  Vallee A and Lecarpentier Y. Alzheimer Disease: Crosstalk between the Canonical Wnt/Beta-Catenin Pathway and PPARs Alpha and Gamma. Front Neurosci 10:459 (2016) doi:10.3389/fnins.2016.00459
  Origlia N et al. MAPK, beta-amyloid and synaptic dysfunction: the role of RAGE. Expert Rev Neurother 9:1635-45 (2009) doi:10.1586/ern.09.107
  Srikanth V et al. Advanced glycation endproducts and their receptor RAGE in Alzheimer's disease. Neurobiol Aging 32:763-77 (2011) doi:10.1016/j.neurobiolaging.2009.04.016
  Pigino G et al. Alzheimer's presenilin 1 mutations impair kinesin-based axonal transport. J Neurosci 23:4499-508 (2003) doi:10.1523/JNEUROSCI.23-11-04499.2003
  Roy S et al. Axonal transport defects: a common theme in neurodegenerative diseases. Acta Neuropathol 109:5-13 (2005) doi:10.1007/s00401-004-0952-x
  Ferreira ST et al. Soluble amyloid-beta oligomers as synaptotoxins leading to cognitive impairment in Alzheimer's disease. Front Cell Neurosci 9:191 (2015) doi:10.3389/fncel.2015.00191
  De Felice FG et al. How does brain insulin resistance develop in Alzheimer's disease? Alzheimers Dement 10:S26-32 (2014) doi:10.1016/j.jalz.2013.12.004
  Bedse G et al. Aberrant insulin signaling in Alzheimer's disease: current knowledge. Front Neurosci 9:204 (2015) doi:10.3389/fnins.2015.00204
  Funderburk SF et al. Cell "self-eating" (autophagy) mechanism in Alzheimer's disease. Mt Sinai J Med 77:59-68 (2010) doi:10.1002/msj.20161
